Medtr7g080460 targets (part 3 of 7)
Medicago truncatula, PlantRegMap

Method: promoter scan with the factor's binding motif, no further support

Genes with the motif in their promoter, continued:
Medtr3g065560, Medtr3g065590, Medtr3g065890, Medtr3g065900, Medtr3g065940, Medtr3g065980, Medtr3g066010, Medtr3g066090, Medtr3g066170, Medtr3g067260, Medtr3g067475, Medtr3g067485, Medtr3g067495, Medtr3g067500, Medtr3g067530, Medtr3g067580, Medtr3g067585, Medtr3g067610, Medtr3g067625, Medtr3g067630, Medtr3g067650, Medtr3g067700, Medtr3g067715, Medtr3g067720, Medtr3g067745,
Medtr3g067845, Medtr3g067875, Medtr3g067885, Medtr3g067890, Medtr3g067895, Medtr3g067910, Medtr3g067940, Medtr3g068005, Medtr3g068100, Medtr3g068125, Medtr3g068130, Medtr3g068140, Medtr3g068175, Medtr3g068180, Medtr3g068200, Medtr3g069150, Medtr3g069170, Medtr3g069220, Medtr3g069230, Medtr3g069420, Medtr3g069440, Medtr3g069500, Medtr3g069570, Medtr3g069620, Medtr3g069660,
Medtr3g069670, Medtr3g069710, Medtr3g069820, Medtr3g069825, Medtr3g069840, Medtr3g069885, Medtr3g069910, Medtr3g069990, Medtr3g070000, Medtr3g070030, Medtr3g070040, Medtr3g070050, Medtr3g070080, Medtr3g070160, Medtr3g070180, Medtr3g070190, Medtr3g070210, Medtr3g070270, Medtr3g070290, Medtr3g070330, Medtr3g070380, Medtr3g070390, Medtr3g070440, Medtr3g070460, Medtr3g070470,
Medtr3g070480, Medtr3g070490, Medtr3g070550, Medtr3g070710, Medtr3g070720, Medtr3g070755, Medtr3g070850, Medtr3g070890, Medtr3g070970, Medtr3g071010, Medtr3g071130, Medtr3g071150, Medtr3g071340, Medtr3g071425, Medtr3g071480, Medtr3g071495, Medtr3g071530, Medtr3g071540, Medtr3g071550, Medtr3g071590, Medtr3g071600, Medtr3g071660, Medtr3g071780, Medtr3g071850, Medtr3g071860,
Medtr3g071870, Medtr3g071930, Medtr3g071980, Medtr3g072000, Medtr3g072040, Medtr3g072080, Medtr3g072105, Medtr3g072180, Medtr3g072270, Medtr3g072350, Medtr3g072367, Medtr3g072380, Medtr3g072460, Medtr3g072470, Medtr3g072530, Medtr3g072560, Medtr3g072650, Medtr3g072660, Medtr3g072680, Medtr3g072780, Medtr3g072870, Medtr3g072890, Medtr3g072900, Medtr3g072920, Medtr3g072930,
Medtr3g073055, Medtr3g073100, Medtr3g073110, Medtr3g073280, Medtr3g073320, Medtr3g073370, Medtr3g073420, Medtr3g073460, Medtr3g073470, Medtr3g073770, Medtr3g073820, Medtr3g073920, Medtr3g074000, Medtr3g074010, Medtr3g074040, Medtr3g074130, Medtr3g074180, Medtr3g074250, Medtr3g074280, Medtr3g074350, Medtr3g074430, Medtr3g074500, Medtr3g074570, Medtr3g074640, Medtr3g074760,
Medtr3g074860, Medtr3g074950, Medtr3g074980, Medtr3g075040, Medtr3g075100, Medtr3g075120, Medtr3g075210, Medtr3g075260, Medtr3g075270, Medtr3g075280, Medtr3g075360, Medtr3g075430, Medtr3g076540, Medtr3g076590, Medtr3g076650, Medtr3g076660, Medtr3g076770, Medtr3g076810, Medtr3g076930, Medtr3g076970, Medtr3g077030, Medtr3g077040, Medtr3g077080, Medtr3g077200, Medtr3g077300,
Medtr3g077420, Medtr3g077430, Medtr3g077580, Medtr3g077610, Medtr3g077670, Medtr3g077710, Medtr3g077740, Medtr3g077840, Medtr3g077890, Medtr3g078010, Medtr3g078050, Medtr3g078130, Medtr3g078260, Medtr3g078310, Medtr3g078340, Medtr3g078360, Medtr3g078550, Medtr3g078610, Medtr3g078627, Medtr3g078637, Medtr3g078670, Medtr3g078740, Medtr3g078750, Medtr3g078770, Medtr3g078810,
Medtr3g079170, Medtr3g079200, Medtr3g079220, Medtr3g079270, Medtr3g079310, Medtr3g079380, Medtr3g079390, Medtr3g079630, Medtr3g079640, Medtr3g079670, Medtr3g079690, Medtr3g079720, Medtr3g079750, Medtr3g079780, Medtr3g079790, Medtr3g079860, Medtr3g079863, Medtr3g080010, Medtr3g080040, Medtr3g080070, Medtr3g080150, Medtr3g080180, Medtr3g080220, Medtr3g080230, Medtr3g080240,
Medtr3g080245, Medtr3g080310, Medtr3g080320, Medtr3g080390, Medtr3g080400, Medtr3g080417, Medtr3g080530, Medtr3g080570, Medtr3g080700, Medtr3g080750, Medtr3g080780, Medtr3g080810, Medtr3g080830, Medtr3g080840, Medtr3g080850, Medtr3g080900, Medtr3g081130, Medtr3g081210, Medtr3g081260, Medtr3g081360, Medtr3g081490, Medtr3g081500, Medtr3g081580, Medtr3g081690, Medtr3g082025,
Medtr3g082150, Medtr3g082160, Medtr3g082170, Medtr3g082200, Medtr3g082260, Medtr3g082350, Medtr3g082380, Medtr3g082400, Medtr3g082510, Medtr3g082720, Medtr3g082760, Medtr3g082780, Medtr3g082890, Medtr3g082900, Medtr3g082970, Medtr3g083010, Medtr3g083080, Medtr3g083130, Medtr3g083170, Medtr3g083250, Medtr3g083310, Medtr3g083320, Medtr3g083390, Medtr3g083400, Medtr3g083420,
Medtr3g083450, Medtr3g083490, Medtr3g083540, Medtr3g083560, Medtr3g083640, Medtr3g083840, Medtr3g083850, Medtr3g084080, Medtr3g084290, Medtr3g084300, Medtr3g084310, Medtr3g084500, Medtr3g084510, Medtr3g084550, Medtr3g084660, Medtr3g084670, Medtr3g084690, Medtr3g084750, Medtr3g084790, Medtr3g084830, Medtr3g084910, Medtr3g084930, Medtr3g085060, Medtr3g085150, Medtr3g085160,
Medtr3g085190, Medtr3g085200, Medtr3g085240, Medtr3g085290, Medtr3g085300, Medtr3g085310, Medtr3g085330, Medtr3g085380, Medtr3g085400, Medtr3g085560, Medtr3g085570, Medtr3g085600, Medtr3g085620, Medtr3g085640, Medtr3g085650, Medtr3g085670, Medtr3g085700, Medtr3g085705, Medtr3g085830, Medtr3g086010, Medtr3g086040, Medtr3g086080, Medtr3g086090, Medtr3g086100, Medtr3g086120,
Medtr3g086130, Medtr3g086300, Medtr3g086440, Medtr3g086460, Medtr3g086480, Medtr3g086520, Medtr3g086680, Medtr3g086750, Medtr3g086830, Medtr3g086890, Medtr3g086910, Medtr3g086970, Medtr3g087070, Medtr3g087160, Medtr3g087230, Medtr3g087325, Medtr3g087410, Medtr3g087420, Medtr3g087440, Medtr3g087540, Medtr3g087590, Medtr3g087700, Medtr3g087910, Medtr3g088060, Medtr3g088100,
Medtr3g088220, Medtr3g088230, Medtr3g088250, Medtr3g088405, Medtr3g088415, Medtr3g088425, Medtr3g088435, Medtr3g088440, Medtr3g088465, Medtr3g088480, Medtr3g088490, Medtr3g088495, Medtr3g088505, Medtr3g088510, Medtr3g088535, Medtr3g088555, Medtr3g088575, Medtr3g088590, Medtr3g088615, Medtr3g088635, Medtr3g088640, Medtr3g088645, Medtr3g088650, Medtr3g088735, Medtr3g088795,
Medtr3g088835, Medtr3g088865, Medtr3g088870, Medtr3g088920, Medtr3g088985, Medtr3g089035, Medtr3g089070, Medtr3g089105, Medtr3g089140, Medtr3g089510, Medtr3g089540, Medtr3g089880, Medtr3g089890, Medtr3g089960, Medtr3g089970, Medtr3g089973, Medtr3g089977, Medtr3g090010, Medtr3g090040, Medtr3g090160, Medtr3g090180, Medtr3g090480, Medtr3g090490, Medtr3g090600, Medtr3g090620,
Medtr3g090640, Medtr3g090760, Medtr3g090850, Medtr3g090900, Medtr3g090955, Medtr3g090980, Medtr3g091010, Medtr3g091090, Medtr3g091130, Medtr3g091250, Medtr3g091310, Medtr3g091420, Medtr3g091440, Medtr3g091560, Medtr3g091570, Medtr3g091605, Medtr3g091610, Medtr3g091680, Medtr3g091700, Medtr3g091720, Medtr3g091750, Medtr3g091760, Medtr3g091780, Medtr3g091860, Medtr3g092000,
Medtr3g092040, Medtr3g092070, Medtr3g092095, Medtr3g092110, Medtr3g092370, Medtr3g092470, Medtr3g092510, Medtr3g092780, Medtr3g092890, Medtr3g092990, Medtr3g093020, Medtr3g093040, Medtr3g093050, Medtr3g093180, Medtr3g093240, Medtr3g093290, Medtr3g093440, Medtr3g093470, Medtr3g093490, Medtr3g093560, Medtr3g093620, Medtr3g093750, Medtr3g093800, Medtr3g093890, Medtr3g093900,
Medtr3g093930, Medtr3g093970, Medtr3g093980, Medtr3g094000, Medtr3g094020, Medtr3g094190, Medtr3g094570, Medtr3g094610, Medtr3g094710, Medtr3g094760, Medtr3g094880, Medtr3g095040, Medtr3g095060, Medtr3g095080, Medtr3g095100, Medtr3g095190, Medtr3g095240, Medtr3g095250, Medtr3g095340, Medtr3g095390, Medtr3g095420, Medtr3g095450, Medtr3g095520, Medtr3g095550, Medtr3g095720,
Medtr3g095730, Medtr3g095780, Medtr3g095810, Medtr3g095900, Medtr3g095980, Medtr3g096000, Medtr3g096200, Medtr3g096250, Medtr3g096290, Medtr3g096300, Medtr3g096310, Medtr3g096330, Medtr3g096350, Medtr3g096500, Medtr3g096520, Medtr3g096620, Medtr3g096670, Medtr3g096680, Medtr3g096705, Medtr3g096710, Medtr3g096725, Medtr3g096780, Medtr3g096800, Medtr3g096870, Medtr3g096900,
Medtr3g096910, Medtr3g096940, Medtr3g096950, Medtr3g096980, Medtr3g097000, Medtr3g097010, Medtr3g097015, Medtr3g097090, Medtr3g097180, Medtr3g097260, Medtr3g097350, Medtr3g097420, Medtr3g097450, Medtr3g097490, Medtr3g097560, Medtr3g098070, Medtr3g098090, Medtr3g098160, Medtr3g098180, Medtr3g098230, Medtr3g098240, Medtr3g098250, Medtr3g098320, Medtr3g098380, Medtr3g098420,
Medtr3g098490, Medtr3g098500, Medtr3g098510, Medtr3g098530, Medtr3g098580, Medtr3g098680, Medtr3g098760, Medtr3g098810, Medtr3g098830, Medtr3g098860, Medtr3g098910, Medtr3g098990, Medtr3g099040, Medtr3g099060, Medtr3g099070, Medtr3g099120, Medtr3g099190, Medtr3g099260, Medtr3g099280, Medtr3g099380, Medtr3g099410, Medtr3g099430, Medtr3g099480, Medtr3g099570, Medtr3g099650,
Medtr3g099670, Medtr3g099680, Medtr3g099700, Medtr3g099740, Medtr3g099753, Medtr3g099757, Medtr3g099773, Medtr3g099780, Medtr3g099880, Medtr3g099940, Medtr3g099980, Medtr3g100090, Medtr3g100180, Medtr3g100220, Medtr3g100270, Medtr3g100310, Medtr3g100460, Medtr3g100470, Medtr3g100550, Medtr3g100580, Medtr3g100590, Medtr3g100620, Medtr3g100680, Medtr3g100690, Medtr3g100750,
Medtr3g100890, Medtr3g100940, Medtr3g100970, Medtr3g100995, Medtr3g101030, Medtr3g101040, Medtr3g101050, Medtr3g101290, Medtr3g101340, Medtr3g101350, Medtr3g101440, Medtr3g101450, Medtr3g101490, Medtr3g101510, Medtr3g101540, Medtr3g101560, Medtr3g101700, Medtr3g101720, Medtr3g101730, Medtr3g101770, Medtr3g101777, Medtr3g101780, Medtr3g101790, Medtr3g101810, Medtr3g101850,
Medtr3g101870, Medtr3g101950, Medtr3g102040, Medtr3g102110, Medtr3g102320, Medtr3g102400, Medtr3g102440, Medtr3g102500, Medtr3g102540, Medtr3g102570, Medtr3g102590, Medtr3g102650, Medtr3g102790, Medtr3g102800, Medtr3g102830, Medtr3g102910, Medtr3g102950, Medtr3g103040, Medtr3g103130, Medtr3g103220, Medtr3g103310, Medtr3g103330, Medtr3g103400, Medtr3g103420, Medtr3g103430,
Medtr3g103480, Medtr3g103520, Medtr3g103970, Medtr3g104000, Medtr3g104280, Medtr3g104290, Medtr3g104310, Medtr3g104470, Medtr3g104475, Medtr3g104490, Medtr3g104555, Medtr3g104570, Medtr3g104670, Medtr3g104760, Medtr3g104810, Medtr3g104840, Medtr3g104850, Medtr3g104880, Medtr3g104900, Medtr3g104920, Medtr3g104960, Medtr3g105060, Medtr3g105190, Medtr3g105250, Medtr3g105310,
Medtr3g105325, Medtr3g105390, Medtr3g105470, Medtr3g105500, Medtr3g105520, Medtr3g105640, Medtr3g105650, Medtr3g105660, Medtr3g105780, Medtr3g105830, Medtr3g105900, Medtr3g105930, Medtr3g105940, Medtr3g105950, Medtr3g105970, Medtr3g105990, Medtr3g106000, Medtr3g106040, Medtr3g106100, Medtr3g106115, Medtr3g106140, Medtr3g106220, Medtr3g106260, Medtr3g106430, Medtr3g106480,
Medtr3g106530, Medtr3g106550, Medtr3g106620, Medtr3g106660, Medtr3g106680, Medtr3g106830, Medtr3g106840, Medtr3g106860, Medtr3g106900, Medtr3g107050, Medtr3g107060, Medtr3g107070, Medtr3g107120, Medtr3g107280, Medtr3g107350, Medtr3g107390, Medtr3g107393, Medtr3g107450, Medtr3g107510, Medtr3g107560, Medtr3g107683, Medtr3g107820, Medtr3g107950, Medtr3g107960, Medtr3g107970,
Medtr3g107980, Medtr3g107995, Medtr3g108020, Medtr3g108090, Medtr3g108170, Medtr3g108310, Medtr3g108350, Medtr3g108460, Medtr3g108500, Medtr3g108510, Medtr3g108520, Medtr3g108530, Medtr3g108610, Medtr3g108630, Medtr3g108660, Medtr3g108690, Medtr3g108760, Medtr3g108770, Medtr3g108808, Medtr3g108910, Medtr3g108940, Medtr3g108980, Medtr3g109010, Medtr3g109055, Medtr3g109080,
Medtr3g109090, Medtr3g109120, Medtr3g109170, Medtr3g109310, Medtr3g109320, Medtr3g109350, Medtr3g109410, Medtr3g109430, Medtr3g109450, Medtr3g109460, Medtr3g109490, Medtr3g109655, Medtr3g109685, Medtr3g109690, Medtr3g109700, Medtr3g109730, Medtr3g109870, Medtr3g109880, Medtr3g109932, Medtr3g109935, Medtr3g109978, Medtr3g109980, Medtr3g109982, Medtr3g109990, Medtr3g109995,
Medtr3g110010, Medtr3g110012, Medtr3g110020, Medtr3g110028, Medtr3g110040, Medtr3g110058, Medtr3g110065, Medtr3g110068, Medtr3g110070, Medtr3g110088, Medtr3g110090, Medtr3g110110, Medtr3g110112, Medtr3g110122, Medtr3g110142, Medtr3g110175, Medtr3g110250, Medtr3g110375, Medtr3g110380, Medtr3g110385, Medtr3g110405, Medtr3g110420, Medtr3g110480, Medtr3g110600, Medtr3g110640,
Medtr3g110760, Medtr3g110840, Medtr3g111060, Medtr3g111110, Medtr3g111150, Medtr3g111160, Medtr3g111190, Medtr3g111210, Medtr3g111350, Medtr3g111420, Medtr3g111440, Medtr3g111510, Medtr3g111520, Medtr3g111530, Medtr3g111600, Medtr3g111680, Medtr3g111730, Medtr3g111790, Medtr3g111800, Medtr3g111900, Medtr3g111970, Medtr3g111990, Medtr3g112050, Medtr3g112090, Medtr3g112100,
Medtr3g112130, Medtr3g112160, Medtr3g112210, Medtr3g112230, Medtr3g112270, Medtr3g112290, Medtr3g112330, Medtr3g112350, Medtr3g113010, Medtr3g113050, Medtr3g113140, Medtr3g113260, Medtr3g113290, Medtr3g113310, Medtr3g113620, Medtr3g113630, Medtr3g113640, Medtr3g113710, Medtr3g113770, Medtr3g113780, Medtr3g113782, Medtr3g113800, Medtr3g113810, Medtr3g113840, Medtr3g113870,
Medtr3g113940, Medtr3g114070, Medtr3g114110, Medtr3g114150, Medtr3g114245, Medtr3g114260, Medtr3g114390, Medtr3g114410, Medtr3g114460, Medtr3g114480, Medtr3g114845, Medtr3g114880, Medtr3g114910, Medtr3g114920, Medtr3g115040, Medtr3g115100, Medtr3g115120, Medtr3g115170, Medtr3g115180, Medtr3g115220, Medtr3g115280, Medtr3g115330, Medtr3g115360, Medtr3g115370, Medtr3g115460,
Medtr3g115500, Medtr3g115560, Medtr3g115620, Medtr3g115680, Medtr3g115870, Medtr3g115880, Medtr3g115930, Medtr3g115950, Medtr3g115980, Medtr3g115990, Medtr3g116000, Medtr3g116030, Medtr3g116100, Medtr3g116110, Medtr3g116240, Medtr3g116260, Medtr3g116275, Medtr3g116310, Medtr3g116320, Medtr3g116440, Medtr3g116450, Medtr3g116460, Medtr3g116470, Medtr3g116500, Medtr3g116650,
Medtr3g116670, Medtr3g116690, Medtr3g116720, Medtr3g116760, Medtr3g116840, Medtr3g116850, Medtr3g116870, Medtr3g116990, Medtr3g117160, Medtr3g117230, Medtr3g117320, Medtr3g117370, Medtr3g117390, Medtr3g117485, Medtr3g117500, Medtr3g117530, Medtr3g117680, Medtr3g117700, Medtr3g117720, Medtr3g117730, Medtr3g117890, Medtr3g117910, Medtr3g117980, Medtr3g117990, Medtr3g118010,
Medtr3g118020, Medtr3g118040, Medtr3g118110, Medtr3g118200, Medtr3g118210, Medtr3g118240, Medtr3g118290, Medtr3g118300, Medtr3g118360, Medtr3g118370, Medtr3g118390, Medtr3g118440, Medtr3g118510, Medtr3g118520, Medtr3g408350, Medtr3g408360, Medtr3g408370, Medtr3g415640, Medtr3g433510, Medtr3g433520, Medtr3g434960, Medtr3g434990, Medtr3g435000, Medtr3g435160, Medtr3g435180,
Medtr3g435200, Medtr3g435300, Medtr3g435450, Medtr3g435470, Medtr3g435540, Medtr3g435550, Medtr3g435580, Medtr3g435710, Medtr3g435880, Medtr3g436060, Medtr3g436130, Medtr3g436150, Medtr3g436740, Medtr3g436860, Medtr3g437000, Medtr3g437110, Medtr3g437740, Medtr3g437860, Medtr3g437990, Medtr3g438070, Medtr3g448370, Medtr3g448380, Medtr3g448730, Medtr3g448960, Medtr3g449240,
Medtr3g449390, Medtr3g449420, Medtr3g449490, Medtr3g449590, Medtr3g449790, Medtr3g449970, Medtr3g449990, Medtr3g450420, Medtr3g450510, Medtr3g450670, Medtr3g450790, Medtr3g450800, Medtr3g450930, Medtr3g451170, Medtr3g451230, Medtr3g451330, Medtr3g451380, Medtr3g451510, Medtr3g451560, Medtr3g451900, Medtr3g452020, Medtr3g452120, Medtr3g452130, Medtr3g452270, Medtr3g452310,
Medtr3g452410, Medtr3g452610, Medtr3g452640, Medtr3g453020, Medtr3g455860, Medtr3g455900, Medtr3g455960, Medtr3g460810, Medtr3g460850, Medtr3g460950, Medtr3g460990, Medtr3g461000, Medtr3g461480, Medtr3g461540, Medtr3g462070, Medtr3g462290, Medtr3g462300, Medtr3g462560, Medtr3g462630, Medtr3g462640, Medtr3g462780, Medtr3g462820, Medtr3g462940, Medtr3g462960, Medtr3g463050,
Medtr3g463090, Medtr3g463120, Medtr3g463200, Medtr3g463310, Medtr3g463360, Medtr3g463380, Medtr3g463470, Medtr3g463490, Medtr3g463530, Medtr3g463650, Medtr3g463680, Medtr3g463890, Medtr3g464080, Medtr3g464170, Medtr3g464210, Medtr3g464310, Medtr3g464490, Medtr3g464530, Medtr3g464550, Medtr3g464630, Medtr3g464650, Medtr3g464700, Medtr3g464720, Medtr3g464730, Medtr3g464740,
Medtr3g464930, Medtr3g465280, Medtr3g465300, Medtr3g465360, Medtr3g465420, Medtr3g465550, Medtr3g465600, Medtr3g465800, Medtr3g465980, Medtr3g466000, Medtr3g466070, Medtr3g466170, Medtr3g466200, Medtr3g466360, Medtr3g466380, Medtr3g466400, Medtr3g466530, Medtr3g466790, Medtr3g466820, Medtr3g466870, Medtr3g467120, Medtr3g467190, Medtr3g467200, Medtr3g467360, Medtr3g467600,
Medtr3g467610, Medtr3g467700, Medtr3g479460, Medtr3g479510, Medtr3g479610, Medtr3g491860, Medtr3g491900, Medtr3g491920, Medtr3g498755, Medtr3g498765, Medtr3g498845, Medtr4g005050, Medtr4g005090, Medtr4g005110, Medtr4g005130, Medtr4g005180, Medtr4g005190, Medtr4g005220, Medtr4g005350, Medtr4g005390, Medtr4g005410, Medtr4g005440, Medtr4g005490, Medtr4g005730, Medtr4g005740,
Medtr4g005750, Medtr4g005830, Medtr4g005860, Medtr4g005900, Medtr4g005930, Medtr4g005970, Medtr4g006010, Medtr4g006090, Medtr4g006100, Medtr4g006190, Medtr4g006210, Medtr4g006280, Medtr4g006570, Medtr4g006600, Medtr4g006710, Medtr4g006715, Medtr4g006730, Medtr4g007030, Medtr4g007140, Medtr4g007210, Medtr4g007230, Medtr4g007240, Medtr4g007255, Medtr4g007270, Medtr4g007360,
Medtr4g007570, Medtr4g007660, Medtr4g007700, Medtr4g007710, Medtr4g007740, Medtr4g007850, Medtr4g007890, Medtr4g007910, Medtr4g007920, Medtr4g007970, Medtr4g008000, Medtr4g008020, Medtr4g008110, Medtr4g008140, Medtr4g008160, Medtr4g008170, Medtr4g008200, Medtr4g008270, Medtr4g008330, Medtr4g008360, Medtr4g008380, Medtr4g008450, Medtr4g008540, Medtr4g008560, Medtr4g008650,
Medtr4g008660, Medtr4g008790, Medtr4g008860, Medtr4g009040, Medtr4g009055, Medtr4g009110, Medtr4g009195, Medtr4g009340, Medtr4g009410, Medtr4g009510, Medtr4g009590, Medtr4g009693, Medtr4g009745, Medtr4g009877, Medtr4g009880, Medtr4g009920, Medtr4g009960, Medtr4g010060, Medtr4g010100, Medtr4g010110, Medtr4g010140, Medtr4g010145, Medtr4g010220, Medtr4g010320, Medtr4g010340,
Medtr4g010370, Medtr4g010530, Medtr4g010615, Medtr4g010710, Medtr4g010750, Medtr4g011270, Medtr4g011370, Medtr4g011450, Medtr4g011500, Medtr4g011570, Medtr4g011620, Medtr4g011630, Medtr4g011650, Medtr4g011660, Medtr4g011690, Medtr4g011790, Medtr4g011860, Medtr4g011880, Medtr4g011900, Medtr4g011950, Medtr4g012050, Medtr4g012390, Medtr4g012430, Medtr4g012440, Medtr4g012450,
Medtr4g012460, Medtr4g012580, Medtr4g012800, Medtr4g012810, Medtr4g012850, Medtr4g012940, Medtr4g012950, Medtr4g013070, Medtr4g013100, Medtr4g013160, Medtr4g013295, Medtr4g013325, Medtr4g013330, Medtr4g013355, Medtr4g014070, Medtr4g014100, Medtr4g014120, Medtr4g014400, Medtr4g014470, Medtr4g014550, Medtr4g014590, Medtr4g014610, Medtr4g014680, Medtr4g014750, Medtr4g014840,
Medtr4g014960, Medtr4g015540, Medtr4g015570, Medtr4g015695, Medtr4g015745, Medtr4g015750, Medtr4g015860, Medtr4g015950, Medtr4g016060, Medtr4g016130, Medtr4g016320, Medtr4g016340, Medtr4g016400, Medtr4g016490, Medtr4g016590, Medtr4g016660, Medtr4g016667, Medtr4g016790, Medtr4g016910, Medtr4g017150, Medtr4g017200, Medtr4g017230, Medtr4g017370, Medtr4g017590, Medtr4g017630,
Medtr4g017870, Medtr4g018860, Medtr4g018880, Medtr4g018900, Medtr4g018940, Medtr4g018970, Medtr4g019040, Medtr4g019080, Medtr4g019090, Medtr4g019110, Medtr4g019150, Medtr4g019165, Medtr4g019330, Medtr4g019410, Medtr4g019500, Medtr4g019540, Medtr4g019650, Medtr4g019670, Medtr4g019690, Medtr4g019710, Medtr4g019840, Medtr4g019850, Medtr4g019900, Medtr4g019910, Medtr4g019990,
Medtr4g020010, Medtr4g020070, Medtr4g020110, Medtr4g020490, Medtr4g020495, Medtr4g020590, Medtr4g021037, Medtr4g021125, Medtr4g021210, Medtr4g021220, Medtr4g021290, Medtr4g021330, Medtr4g021340, Medtr4g021380, Medtr4g021465, Medtr4g021500, Medtr4g021510, Medtr4g021570, Medtr4g021590, Medtr4g021640, Medtr4g021715, Medtr4g021730, Medtr4g021795, Medtr4g021835, Medtr4g021880,
Medtr4g022290, Medtr4g022430, Medtr4g022550, Medtr4g022660, Medtr4g022780, Medtr4g022790, Medtr4g022825, Medtr4g022890, Medtr4g023030, Medtr4g023060, Medtr4g023080, Medtr4g023200, Medtr4g023380, Medtr4g023390, Medtr4g023460, Medtr4g023500, Medtr4g023550, Medtr4g023560, Medtr4g023580, Medtr4g023590, Medtr4g023760, Medtr4g024000, Medtr4g024010, Medtr4g024020, Medtr4g024200,
Medtr4g024260, Medtr4g024370, Medtr4g024600, Medtr4g024630, Medtr4g024680, Medtr4g024700, Medtr4g024710, Medtr4g024770, Medtr4g024780, Medtr4g024790, Medtr4g024810, Medtr4g024830, Medtr4g024920, Medtr4g024940, Medtr4g024950, Medtr4g025010, Medtr4g025330, Medtr4g025400, Medtr4g025420, Medtr4g025530, Medtr4g025570, Medtr4g025590, Medtr4g025710, Medtr4g025850, Medtr4g025950,
Medtr4g026050, Medtr4g026060, Medtr4g026120, Medtr4g026330, Medtr4g026390, Medtr4g026400, Medtr4g026500, Medtr4g026540, Medtr4g026650, Medtr4g026660, Medtr4g026755, Medtr4g026780, Medtr4g026830, Medtr4g027020, Medtr4g027040, Medtr4g027330, Medtr4g027375, Medtr4g027390, Medtr4g027400, Medtr4g027415, Medtr4g027425, Medtr4g027435, Medtr4g027450, Medtr4g027920, Medtr4g027930,
Medtr4g028010, Medtr4g028240, Medtr4g028360, Medtr4g028510, Medtr4g028570, Medtr4g028610, Medtr4g028640, Medtr4g028800, Medtr4g028830, Medtr4g028930, Medtr4g028960, Medtr4g029130, Medtr4g029190, Medtr4g029350, Medtr4g029530, Medtr4g029540, Medtr4g030040, Medtr4g030070, Medtr4g030110, Medtr4g030120, Medtr4g030200, Medtr4g030890, Medtr4g030910, Medtr4g030960, Medtr4g031140,
Medtr4g031160, Medtr4g031180, Medtr4g031235, Medtr4g031680, Medtr4g031690, Medtr4g031780, Medtr4g031820, Medtr4g031845, Medtr4g032100, Medtr4g032150, Medtr4g032220, Medtr4g032290, Medtr4g032320, Medtr4g032330, Medtr4g032380, Medtr4g032450, Medtr4g032460, Medtr4g032500, Medtr4g032740, Medtr4g032750, Medtr4g032777, Medtr4g032800, Medtr4g032815, Medtr4g032845, Medtr4g032865,
Medtr4g032945, Medtr4g033025, Medtr4g033155, Medtr4g033210, Medtr4g033285, Medtr4g033310, Medtr4g033325, Medtr4g033390, Medtr4g033435, Medtr4g033485, Medtr4g033490, Medtr4g033800, Medtr4g033850, Medtr4g034030, Medtr4g034750, Medtr4g034810, Medtr4g035180, Medtr4g035268, Medtr4g035350, Medtr4g035357, Medtr4g035510, Medtr4g035630, Medtr4g035705, Medtr4g035725, Medtr4g035735,
Medtr4g035750, Medtr4g035770, Medtr4g035820, Medtr4g035825, Medtr4g035835, Medtr4g035850, Medtr4g035895, Medtr4g035955, Medtr4g035995, Medtr4g036005, Medtr4g036030, Medtr4g036080, Medtr4g036185, Medtr4g036265, Medtr4g036280, Medtr4g036365, Medtr4g036400, Medtr4g036410, Medtr4g036430, Medtr4g036455, Medtr4g036505, Medtr4g036630, Medtr4g036765, Medtr4g037105, Medtr4g037165,
Medtr4g037295, Medtr4g037465, Medtr4g037470, Medtr4g037490, Medtr4g037505, Medtr4g037560, Medtr4g037585, Medtr4g037720, Medtr4g037745, Medtr4g037750, Medtr4g037755, Medtr4g038340, Medtr4g038430, Medtr4g039320, Medtr4g039440, Medtr4g039680, Medtr4g039810, Medtr4g039880, Medtr4g040350, Medtr4g040450, Medtr4g043560, Medtr4g043630, Medtr4g043660, Medtr4g043700, Medtr4g043715,
Medtr4g043760, Medtr4g044010, Medtr4g044357, Medtr4g044463, Medtr4g044667, Medtr4g044740, Medtr4g045667, Medtr4g045687, Medtr4g045740, Medtr4g045750, Medtr4g045760, Medtr4g045767, Medtr4g045863, Medtr4g045913, Medtr4g045917, Medtr4g045987, Medtr4g046033, Medtr4g046080, Medtr4g046090, Medtr4g046113, Medtr4g046147, Medtr4g046153, Medtr4g046640, Medtr4g046660, Medtr4g046673,
Medtr4g046697, Medtr4g046707, Medtr4g046737, Medtr4g046740, Medtr4g046743, Medtr4g046757, Medtr4g046767, Medtr4g046847, Medtr4g046850, Medtr4g046857, Medtr4g047640, Medtr4g047950, Medtr4g048210, Medtr4g048350, Medtr4g048510, Medtr4g049350, Medtr4g049410, Medtr4g049480, Medtr4g049500, Medtr4g049520, Medtr4g049550, Medtr4g049620, Medtr4g049670, Medtr4g049760, Medtr4g049770,
Medtr4g049790, Medtr4g049830, Medtr4g050020, Medtr4g050050, Medtr4g050090, Medtr4g050180, Medtr4g050460, Medtr4g050480, Medtr4g050540, Medtr4g050610, Medtr4g050630, Medtr4g050810, Medtr4g050863, Medtr4g050880, Medtr4g051350, Medtr4g051410, Medtr4g051502, Medtr4g051538, Medtr4g051562, Medtr4g051605, Medtr4g051608, Medtr4g051625, Medtr4g051640, Medtr4g051642, Medtr4g051655,
Medtr4g051685, Medtr4g051712, Medtr4g051748, Medtr4g051810, Medtr4g051830, Medtr4g051880, Medtr4g051890, Medtr4g052190, Medtr4g052290, Medtr4g052330, Medtr4g052530, Medtr4g052540, Medtr4g052650, Medtr4g052710, Medtr4g052770, Medtr4g052840, Medtr4g052880, Medtr4g052910, Medtr4g052920, Medtr4g052930, Medtr4g052950, Medtr4g053210, Medtr4g053260, Medtr4g053270, Medtr4g053290,
Medtr4g053420, Medtr4g053490, Medtr4g053500, Medtr4g053510, Medtr4g053775, Medtr4g054020, Medtr4g054230, Medtr4g054360, Medtr4g054405, Medtr4g054580, Medtr4g054740, Medtr4g054770, Medtr4g054775, Medtr4g054960, Medtr4g055095, Medtr4g055130, Medtr4g055230, Medtr4g055310, Medtr4g055340, Medtr4g055410, Medtr4g055440, Medtr4g055450, Medtr4g055833, Medtr4g056100, Medtr4g056160,
Medtr4g056200, Medtr4g056210, Medtr4g056340, Medtr4g056390, Medtr4g056410, Medtr4g056420, Medtr4g056430, Medtr4g056480, Medtr4g056620, Medtr4g056980, Medtr4g057020, Medtr4g057110, Medtr4g057133, Medtr4g057220, Medtr4g057230, Medtr4g057240, Medtr4g057340, Medtr4g057470, Medtr4g057500, Medtr4g057550, Medtr4g057655, Medtr4g057665, Medtr4g057700, Medtr4g057705, Medtr4g057710,
Medtr4g057800, Medtr4g057830, Medtr4g057845, Medtr4g057950, Medtr4g057990, Medtr4g058005, Medtr4g058020, Medtr4g058550, Medtr4g058740, Medtr4g058890, Medtr4g058910, Medtr4g058930, Medtr4g058990, Medtr4g059020, Medtr4g059300, Medtr4g059305, Medtr4g059455, Medtr4g059510, Medtr4g059720, Medtr4g059730, Medtr4g059780, Medtr4g059800, Medtr4g059830, Medtr4g059833, Medtr4g060050,
Medtr4g060460, Medtr4g060510, Medtr4g060580, Medtr4g060590, Medtr4g060620, Medtr4g060660, Medtr4g060700, Medtr4g060705, Medtr4g060720, Medtr4g060730, Medtr4g060870, Medtr4g060900, Medtr4g060910, Medtr4g060920, Medtr4g060990, Medtr4g061080, Medtr4g061110, Medtr4g061190, Medtr4g061360, Medtr4g061490, Medtr4g061580, Medtr4g061650, Medtr4g061700, Medtr4g061800, Medtr4g061823,
Medtr4g061833, Medtr4g061910, Medtr4g061930, Medtr4g061950, Medtr4g062050, Medtr4g062070, Medtr4g062090, Medtr4g062100, Medtr4g062130, Medtr4g062290, Medtr4g062330, Medtr4g062340, Medtr4g062415, Medtr4g062450, Medtr4g062480, Medtr4g062500, Medtr4g062550, Medtr4g063070, Medtr4g063220, Medtr4g063240, Medtr4g063280, Medtr4g063310, Medtr4g063410, Medtr4g063440, Medtr4g063557,
Medtr4g063620, Medtr4g063645, Medtr4g063720, Medtr4g063775, Medtr4g063835, Medtr4g063865, Medtr4g063935, Medtr4g063950, Medtr4g064140, Medtr4g064210, Medtr4g064220, Medtr4g064360, Medtr4g064375, Medtr4g064380, Medtr4g064520, Medtr4g064560, Medtr4g064730, Medtr4g064893, Medtr4g064907, Medtr4g064933, Medtr4g064993, Medtr4g065003, Medtr4g065085, Medtr4g065097, Medtr4g065127,
Medtr4g065150, Medtr4g065200, Medtr4g065370, Medtr4g065430, Medtr4g065440, Medtr4g065445, Medtr4g065820, Medtr4g065970, Medtr4g066010, Medtr4g066120, Medtr4g066160, Medtr4g066270, Medtr4g066290, Medtr4g066580, Medtr4g066590, Medtr4g066600, Medtr4g066650, Medtr4g066680, Medtr4g067020, Medtr4g067060, Medtr4g067100, Medtr4g067130, Medtr4g067160, Medtr4g067270, Medtr4g067360,
Medtr4g068130, Medtr4g068215, Medtr4g068230, Medtr4g068270, Medtr4g068365, Medtr4g068560, Medtr4g068570, Medtr4g068880, Medtr4g068960, Medtr4g068970, Medtr4g068990, Medtr4g069090, Medtr4g069250, Medtr4g069260, Medtr4g069430, Medtr4g069480, Medtr4g069520, Medtr4g069550, Medtr4g069680, Medtr4g069810, Medtr4g069940, Medtr4g070270, Medtr4g070420, Medtr4g070640, Medtr4g070660,
Medtr4g070670, Medtr4g070780, Medtr4g070810, Medtr4g070850, Medtr4g070860, Medtr4g070930, Medtr4g070950, Medtr4g071040, Medtr4g071050, Medtr4g071070, Medtr4g071100, Medtr4g071110, Medtr4g071120, Medtr4g071143, Medtr4g071180, Medtr4g071210, Medtr4g071250, Medtr4g071310, Medtr4g071330, Medtr4g071400, Medtr4g071430, Medtr4g071455, Medtr4g071665, Medtr4g071690, Medtr4g071720,
Medtr4g071860, Medtr4g072090, Medtr4g072110, Medtr4g072155, Medtr4g072160, Medtr4g072270, Medtr4g072280, Medtr4g072430, Medtr4g072780, Medtr4g072990, Medtr4g073020, Medtr4g073140, Medtr4g073250, Medtr4g073280, Medtr4g073340, Medtr4g073410, Medtr4g073510, Medtr4g073580, Medtr4g073650, Medtr4g073690, Medtr4g073700, Medtr4g073800, Medtr4g073890, Medtr4g074040, Medtr4g074050,
Medtr4g074080, Medtr4g074170, Medtr4g074230, Medtr4g074240, Medtr4g074310, Medtr4g074320, Medtr4g074390, Medtr4g074440, Medtr4g074450, Medtr4g074500, Medtr4g074640, Medtr4g074710, Medtr4g074870, Medtr4g074970, Medtr4g075030, Medtr4g075040, Medtr4g075050, Medtr4g075090, Medtr4g075120, Medtr4g075140, Medtr4g075150, Medtr4g075200, Medtr4g075210, Medtr4g075380, Medtr4g075490,
Medtr4g075520, Medtr4g075540, Medtr4g075570, Medtr4g075600, Medtr4g075610, Medtr4g075640, Medtr4g075790, Medtr4g075980, Medtr4g076005, Medtr4g076030, Medtr4g076090, Medtr4g076100, Medtr4g076120, Medtr4g076130, Medtr4g076180, Medtr4g076240, Medtr4g076520, Medtr4g076590, Medtr4g076600, Medtr4g076710, Medtr4g076870, Medtr4g076960, Medtr4g076980, Medtr4g077000, Medtr4g077030,
Medtr4g077070, Medtr4g077330, Medtr4g077370, Medtr4g077475, Medtr4g077510, Medtr4g077550, Medtr4g077580, Medtr4g077620, Medtr4g077640, Medtr4g077660, Medtr4g077783, Medtr4g077787, Medtr4g077947, Medtr4g077950, Medtr4g077960, Medtr4g077970, Medtr4g078000, Medtr4g078090, Medtr4g078150, Medtr4g078160, Medtr4g078220, Medtr4g078370, Medtr4g078410, Medtr4g078417, Medtr4g078480,
Medtr4g078495, Medtr4g078555, Medtr4g078565, Medtr4g078600, Medtr4g078710, Medtr4g078750, Medtr4g078760, Medtr4g078780, Medtr4g079120, Medtr4g079150, Medtr4g079160, Medtr4g079180, Medtr4g079190, Medtr4g079270, Medtr4g079280, Medtr4g079360, Medtr4g079363, Medtr4g079370, Medtr4g079530, Medtr4g079630, Medtr4g080020, Medtr4g080030, Medtr4g080050, Medtr4g080070, Medtr4g080077,
Medtr4g080140, Medtr4g080290, Medtr4g080300, Medtr4g080350, Medtr4g080360, Medtr4g080580, Medtr4g080590, Medtr4g080610, Medtr4g080750, Medtr4g080773, Medtr4g080797, Medtr4g080800, Medtr4g080813, Medtr4g080860, Medtr4g080920, Medtr4g080940, Medtr4g081030, Medtr4g081110, Medtr4g081180, Medtr4g081200, Medtr4g081220, Medtr4g081310, Medtr4g081350, Medtr4g081370, Medtr4g081460,
Medtr4g081480, Medtr4g081520, Medtr4g081540, Medtr4g081600, Medtr4g081610, Medtr4g081890, Medtr4g081990, Medtr4g082060, Medtr4g082140, Medtr4g082150, Medtr4g082160, Medtr4g082200, Medtr4g082280, Medtr4g082325, Medtr4g082330, Medtr4g082335, Medtr4g082340, Medtr4g082345, Medtr4g082355, Medtr4g082360, Medtr4g082510, Medtr4g082560, Medtr4g082580, Medtr4g082640, Medtr4g082810,
Medtr4g082813, Medtr4g082820, Medtr4g082830, Medtr4g082920, Medtr4g083010, Medtr4g083020, Medtr4g083060, Medtr4g083140, Medtr4g083170, Medtr4g083180, Medtr4g083250, Medtr4g083300, Medtr4g083315, Medtr4g083350, Medtr4g083383, Medtr4g083460, Medtr4g083500, Medtr4g083510, Medtr4g083570, Medtr4g083590, Medtr4g083690, Medtr4g083780, Medtr4g084080, Medtr4g084100, Medtr4g084110,
Medtr4g084120, Medtr4g084160, Medtr4g084280, Medtr4g084530, Medtr4g084550, Medtr4g084570, Medtr4g084630, Medtr4g084670, Medtr4g084690, Medtr4g084700, Medtr4g084790, Medtr4g084870, Medtr4g084880, Medtr4g084910, Medtr4g084920, Medtr4g084980, Medtr4g084990, Medtr4g085000, Medtr4g085040, Medtr4g085050, Medtr4g085480, Medtr4g085550, Medtr4g085560, Medtr4g085590, Medtr4g085660,
Medtr4g085700, Medtr4g085720, Medtr4g085800, Medtr4g085890, Medtr4g085900, Medtr4g085930, Medtr4g085990, Medtr4g086010, Medtr4g086090, Medtr4g086130, Medtr4g086160, Medtr4g086220, Medtr4g086290, Medtr4g086370, Medtr4g086400, Medtr4g086450, Medtr4g086490, Medtr4g086540, Medtr4g086560, Medtr4g086580, Medtr4g086600, Medtr4g086620, Medtr4g086830, Medtr4g086855, Medtr4g087080
